Pathway: Integrated stress response (ISR) signaling pathway - Homarus americanus (American lobster)
KEGG pathway hame04156
Organism: Homarus americanus (American lobster) (Eukaryotes > Animals > other Arthropods > Crustaceans)
The steps and any description are KEGG's general ones. This genome's genes are matched to them by orthology.
Class: Cellular Processes > Cell growth and death

## Genes
- Hsc70-3 (121860618): endoplasmic reticulum chaperone BiP [K09490; EC 5.6.1.10]
- 121876835: eukaryotic translation initiation factor 2-alpha kinase-like isoform X1 [K08860; EC 2.7.11.1]
- Gcn2 (121876078): eIF-2-alpha kinase GCN2-like [K16196; EC 2.7.11.1]
- Atg8a (121857475): LOW QUALITY PROTEIN: gamma-aminobutyric acid receptor-associated protein-like [K08341]
- Hsp83 (121867741): heat shock protein HSP 90-alpha-like [K04079]
- Chchd2 (121876817): coiled-coil-helix-coiled-coil-helix domain-containing protein 2-like isoform X1 [K22758]
- 121871773: metalloendopeptidase OMA1, mitochondrial-like isoform X1 [K23010; EC 3.4.24.-]
- Lon (121871465): lon protease homolog, mitochondrial-like [K08675; EC 3.4.21.53]
- 121858666: eukaryotic translation initiation factor 2-alpha kinase 1-like isoform X1 [K16194; EC 2.7.11.1]
- eIF2alpha (121864983): eukaryotic translation initiation factor 2 subunit 1-like [K03237]
- eIF2beta (121854227): eukaryotic translation initiation factor 2 subunit 2-like isoform X1 [K03238]
- eIF2gamma (121868011): eukaryotic translation initiation factor 2 subunit 3-like [K03242]
- eIF2Balpha (121854707): translation initiation factor eIF-2B subunit alpha-like [K03239]
- eIF2Bbeta (121879022): translation initiation factor eIF-2B subunit beta-like isoform X1 [K03754]
- eIF2Bgamma (121872372): translation initiation factor eIF-2B subunit gamma-like isoform X1 [K03241]
- 121862430: translation initiation factor eIF-2B subunit delta-like [K03680]
- 121873862: translation initiation factor eIF-2B subunit epsilon-like [K03240]
- tRNA-Met: tRNA-Met [K14230]
- 121866308: serine/threonine-protein phosphatase PP1-beta catalytic subunit isoform X1 [K06269; EC 3.1.3.16]
- 121868294: serine/threonine-protein phosphatase alpha-3 isoform-like [K06269; EC 3.1.3.16]
- 121875106: serine/threonine-protein phosphatase alpha-2 isoform [K06269; EC 3.1.3.16]
- crc (121860550): cyclic AMP-dependent transcription factor ATF-4-like [K09044]
- Hsc70-5 (121859650): heat shock 70 kDa protein cognate 5-like [K04043]
- Hsp60A (121874180): heat shock protein 60A-like [K04077; EC 5.6.1.7]
- Tor (121869067): serine/threonine-protein kinase mTOR-like [K07203; EC 2.7.11.1]
- raptor (121868544): regulatory-associated protein of mTOR-like isoform X1 [K07204]
- Lst8 (121853147): target of rapamycin complex subunit lst8-like [K08266]
- Tti1 (121879322): TELO2-interacting protein 1 homolog [K20403]
- 121861906: putative glutathione-specific gamma-glutamylcyclotransferase 2 [K07232; EC 4.3.2.7]
- 121872702: LOW QUALITY PROTEIN: putative glutathione-specific gamma-glutamylcyclotransferase 2 [K07232; EC 4.3.2.7]
